Pathway: mTOR signaling pathway - Bombus affinis (rusty patched bumble bee)
KEGG pathway baff04150
Organism: Bombus affinis (rusty patched bumble bee) (Eukaryotes > Animals > Insects > Hymenoptera)
Projected from a reference pathway through KEGG orthologs, so not all of it need apply to this organism.
Class: Environmental Information Processing > Signal transduction

The mammalian (mechanistic) target of rapamycin (mTOR) is a highly conserved serine/threonine protein kinase, which exists in two complexes termed mTOR complex 1 (mTORC1) and 2 (mTORC2). mTORC1 contains mTOR, Raptor, PRAS40, Deptor, mLST8, Tel2 and Tti1. mTORC1 is activated by the presence of growth factors, amino acids, energy status, stress and oxygen levels to regulate several biological processes, including lipid metabolism, autophagy, protein synthesis and ribosome biogenesis. On the other hand, mTORC2, which consists of mTOR, mSin1, Rictor, Protor, Deptor, mLST8, Tel2 and Tti1, responds to growth factors and controls cytoskeletal organization, metabolism and survival.

Interactions and regulation (reference wiring, genes placed by orthology):
  mio group (mio, Nup44A, Wdr24, Wdr59, Sec13) inhibits Iml1/Nprl2/Nprl3.
  Iml1/Nprl2/Nprl3 inhibits RagA-B.
  RagA-B binds RagC-D.
  mnd/gb binds CD98hc.
  AMP activates AMPKalpha.
  AMPKalpha activates the complex of Tsc1/gig + TBC1d7 by phosphorylation.
  AMPKalpha inhibits Tor by phosphorylation.
  The complex of Tsc1/gig + TBC1d7 inhibits Rheb.
  Rheb activates Tor.
  Tor binds Lst8, raptor and Tti1.
  Tor activates CLIP-190, Lpin and 126916080 [RPS6KB]/126921367 [RPS6KB] by phosphorylation.
  Tor inhibits Atg1 by phosphorylation.
  126916080 [RPS6KB]/126921367 [RPS6KB] activates eIF4B and 126917195 [RP-S6e] group (126917195 [RP-S6e], 126917196 [RP-S6e], 126917197 [RP-S6e], 126917198 [RP-S6e], 126917199 [RP-S6e], 126917200 [RP-S6e], 126917201 [RP-S6e], 126917202 [RP-S6e], 126917203 [RP-S6e], 126917204 [RP-S6e], 126917205 [RP-S6e], 126917207 [RP-S6e], 126917965 [RP-S6e], 126917967 [RP-S6e], 126917968 [RP-S6e], 126917969 [RP-S6e]) by phosphorylation.
  The complex of Lkb1 + Mo25 activates AMPKalpha by phosphorylation.
  126923810 [SLC38A9] activates Lamtor1 group (Lamtor1, Lamtor2, Lamtor3, Lamtor4, Lamtor5).
  Lamtor1 group activates the complex of RagA-B + RagC-D.
  The complex of RagA-B + RagC-D activates Tor.
  Vha55 group (Vha55, Vha44, Vha36-1, Vha26, Vha14-1, Vha13, VhaSFD, 126920634 [ATPeV1A]) activates Lamtor1 group.
  126923520 [FNIP2] activates the complex of RagA-B + RagC-D.
  Skp2 inhibits RagA-B by ubiquitination.
  wg group (wg, Wnt2, Wnt10, 126919385 [WNT4], 126920748 [WNT5], 126919184 [WNT6], 126926154 [WNT11]) activates the complex of fz/fz2 + arr.
  The complex of fz/fz2 + arr activates dsh.
  dsh inhibits 126920675 [GSK3B].
  126920675 [GSK3B] activates the complex of Tsc1/gig + TBC1d7 by phosphorylation.
  fz/fz2 binds arr.
  IKKbeta inhibits the complex of Tsc1/gig + TBC1d7 by phosphorylation.
  Pten inhibits Phosphatidylinositol-3,4,5-trisphosphate by phosphorylation.
  Phosphatidylinositol-3,4,5-trisphosphate activates Pdk1.
  Pdk1 activates Akt by phosphorylation.
  Akt inhibits PRAS40 and the complex of Tsc1/gig + TBC1d7 by phosphorylation.
  PRAS40 inhibits raptor and Tor.
  126923429 [INS] activates InR-2/126920652 [INSR].
  InR-2/126920652 [INSR] activates drk and chico.
  drk activates Sos.
  Sos activates Ras85D.
  Ras85D activates Raf.
  Raf activates Dsor1 by phosphorylation.
  Dsor1 activates rl by phosphorylation.
  rl activates 126921852 [RPS6KA] by phosphorylation.
  rl inhibits the complex of Tsc1/gig + TBC1d7 by phosphorylation.
  126921852 [RPS6KA] inhibits the complex of Tsc1/gig + TBC1d7 by phosphorylation.
  chico activates Pi3K92E/Pi3K21B by phosphorylation.
  Pi3K92E/Pi3K21B activates Phosphatidylinositol-3,4,5-trisphosphate.
  Pi3K92E/Pi3K21B activates Tor by phosphorylation.
  Tor binds rictor.
  Tor activates Rho1 and Pkc53E by phosphorylation.
  rictor binds Sin1.
  126916080 [RPS6KB]/126921367 [RPS6KB] inhibits chico by phosphorylation.

Genes:
  mnd (126914950): large neutral amino acids transporter small subunit 2 isoform X1 [K13780]
  gb (126920013): Y+L amino acid transporter 2 [K13780]
  CD98hc (126921735): neutral and basic amino acid transport protein rBAT [K06519]
  126923810: sodium-coupled neutral amino acid transporter 9 homolog isoform X1 [K14995]
  126920634: V-type proton ATPase catalytic subunit A [K02145; EC 7.1.2.2]
  Vha55 (126924086): V-type proton ATPase subunit B [K02147]
  Vha44 (126922096): V-type proton ATPase subunit C isoform X1 [K02148]
  Vha36-1 (126920702): V-type proton ATPase subunit D [K02149]
  Vha26 (126922034): V-type proton ATPase subunit E [K02150]
  Vha14-1 (126920029): V-type proton ATPase subunit F [K02151]
  Vha13 (126914539): V-type proton ATPase subunit G isoform X1 [K02152]
  VhaSFD (126914633): V-type proton ATPase subunit H isoform X1 [K02144]
  Lamtor1 (126918838): ragulator complex protein LAMTOR1 [K20397]
  Lamtor2 (126917533): ragulator complex protein LAMTOR2 [K20398]
  Lamtor3 (126921321): ragulator complex protein LAMTOR3-A [K04370]
  Lamtor4 (126923259): ragulator complex protein LAMTOR4 homolog isoform X1 [K20399]
  Lamtor5 (126923922): uncharacterized protein LOC126923922 [K16344]
  126923520: folliculin-interacting protein 1 [K20401]
  RagA-B (126927457): ras-related GTP-binding protein A [K16185]
  RagC-D (126925342): ras-related GTP-binding protein D isoform X1 [K16186]
  mio (126917628): GATOR complex protein MIOS-B [K20407]
  Nup44A (126922106): nucleoporin SEH1 isoform X1 [K14299]
  Wdr24 (126925016): GATOR complex protein WDR24 isoform X1 [K20408]
  Wdr59 (126917115): GATOR complex protein WDR59 isoform X1 [K20409]
  Sec13 (126921629): protein SEC13 homolog [K14004]
  Iml1 (126922795): GATOR complex protein Iml1 isoform X1 [K20404]
  Nprl2 (126920162): GATOR complex protein NPRL2 isoform X1 [K20405]
  Nprl3 (126926191): GATOR complex protein NPRL3 isoform X1 [K20406]
  Skp2 (126921104): S-phase kinase-associated protein 2 isoform X1 [K03875]
  raptor (126917793): regulatory-associated protein of mTOR isoform X1 [K07204]
  PRAS40 (126915119): uncharacterized protein LOC126915119 [K16184]
  Tor (126918033): serine/threonine-protein kinase mTOR [K07203; EC 2.7.11.1]
  Lst8 (126922263): target of rapamycin complex subunit lst8 [K08266]
  Tti1 (126913995): TELO2-interacting protein 1 homolog isoform X1 [K20403]
  CLIP-190 (126915943): restin homolog isoform X1 [K10421]
  Lpin (126928781): phosphatidate phosphatase LPIN3 isoform X1 [K15728; EC 3.1.3.4]
  Atg1 (126916314): serine/threonine-protein kinase unc-51 isoform X1 [K08269; EC 2.7.11.1]
  eIF4E4 (126913936): eukaryotic translation initiation factor 4E-1A-like isoform X1 [K03259]
  126916080: ribosomal protein S6 kinase beta-1-like [K04688; EC 2.7.11.1]
  126921367: ribosomal protein S6 kinase beta-1-like [K04688; EC 2.7.11.1]
  eIF4B (126914517): eukaryotic translation initiation factor 4B [K03258]
  126917195: 40S ribosomal protein S6-like [K02991]
  126917196: 40S ribosomal protein S6-like isoform X1 [K02991]
  126917197: 40S ribosomal protein S6-like [K02991]
  126917198: 40S ribosomal protein S6-like [K02991]
  126917199: 40S ribosomal protein S6-like [K02991]
  126917200: 40S ribosomal protein S6-like [K02991]
  126917201: 40S ribosomal protein S6-like [K02991]
  126917202: 40S ribosomal protein S6-like isoform X1 [K02991]
  126917203: 40S ribosomal protein S6-like isoform X1 [K02991]
  126917204: 40S ribosomal protein S6-like isoform X1 [K02991]
  126917205: 40S ribosomal protein S6-like isoform X1 [K02991]
  126917207: 40S ribosomal protein S6-like [K02991]
  126917965: 40S ribosomal protein S6-like isoform X1 [K02991]
  126917967: 40S ribosomal protein S6-like isoform X1 [K02991]
  126917968: 40S ribosomal protein S6-like [K02991]
  126917969: 40S ribosomal protein S6-like [K02991]
  Lkb1 (126921251): serine/threonine-protein kinase STK11-like isoform X1 [K07298; EC 2.7.11.1]
  Mo25 (126919879): protein Mo25 isoform X1 [K08272]
  AMPKalpha (126923421): 5'-AMP-activated protein kinase catalytic subunit alpha-2 [K07198; EC 2.7.11.31]
  Tsc1 (126929007): hamartin isoform X1 [K07206]
  gig (126917509): tuberin [K07207]
  TBC1d7 (126924360): TBC1 domain family member 7 [K20396]
  Rheb (126919588): GTP-binding protein Rheb homolog [K07208]
  wg (126919177): protein Wnt-1 [K03209]
  126919385: protein Wnt-1-like isoform X1 [K00408]
  126920748: protein Wnt-5b-like isoform X1 [K00444]
  126919184: protein Wnt-6-like [K00445]
  Wnt2 (126922234): protein Wnt-7b isoform X1 [K00572]
  Wnt10 (126919178): protein Wnt-10b [K01357]
  126926154: protein Wnt-11b-1-like isoform X1 [K01384]
  fz (126916958): frizzled-7-B [K02432]
  fz2 (126928789): frizzled-2-like [K02375]
  arr (126926260): low-density lipoprotein receptor-related protein 6 [K03068]
  dsh (126922476): segment polarity protein dishevelled homolog DVL-3 isoform X1 [K02353]
  126920675: glycogen synthase kinase-3 beta-like isoform X1 [K03083; EC 2.7.11.26]
  IKKbeta (126918287): inhibitor of nuclear factor kappa-B kinase subunit beta-like [K07209; EC 2.7.11.10]
  126923429: LIRP-like [K04526]
  InR-2 (126918872): insulin-like peptide receptor isoform X1 [K04527; EC 2.7.10.1]
  126920652: insulin receptor-like isoform X1 [K04527; EC 2.7.10.1]
  drk (126923508): growth factor receptor-bound protein 2 [K04364]
  Sos (126921298): protein son of sevenless isoform X1 [K03099]
  Ras85D (126918679): ras-like protein 1 [K07827]
  Raf (126916201): raf homolog serine/threonine-protein kinase Raf [K04365; EC 2.7.11.1]
  Dsor1 (126917747): dual specificity mitogen-activated protein kinase kinase dSOR1 [K04368; EC 2.7.12.2]
  rl (126916004): mitogen-activated protein kinase 1 [K04371; EC 2.7.11.24]
  126921852: ribosomal protein S6 kinase 2 beta-like isoform X1 [K04373; EC 2.7.11.1]
  chico (126922801): insulin receptor substrate 1-B isoform X1 [K16172]
  Pi3K21B (126919609): uncharacterized protein LOC126919609 isoform X1 [K02649]
  Pi3K92E (126917385): phosphatidylinositol 4,5-bisphosphate 3-kinase catalytic subunit delta isoform [K00922; EC 2.7.1.153]
  Pten (126916291): phosphatidylinositol 3,4,5-trisphosphate 3-phosphatase and dual-specificity protein phosphatase PTEN isoform X1 [K01110; EC 3.1.3.16, 3.1.3.48, 3.1.3.67]
  Pdk1 (126918014): 3-phosphoinositide-dependent protein kinase 1 isoform X1 [K06276; EC 2.7.11.1]
  Akt (126917437): RAC serine/threonine-protein kinase [K04456; EC 2.7.11.1]
  Sin1 (126916249): target of rapamycin complex 2 subunit MAPKAP1 [K20410]
  rictor (126920900): rapamycin-insensitive companion of mTOR [K08267]
  Rho1 (126919272): ras-like GTP-binding protein Rho1 isoform X1 [K04513]
  Pkc53E (126917397): protein kinase C, brain isozyme isoform X1 [K02677; EC 2.7.11.13]
